Organism: Homo sapiens
Evidence: text mining, prediction, high-throughput screens or automatic expansion of pathway diagrams; not curated as such by hand

Text-mined or predicted regulation:
Transcription factors without a cited paper, each regulates transcription of [this gene product]: E2F1, E2F2 [RegNetwork, TRED, DoRothEA confidence D]; EGR1, ESR1, HNF4A, TFAP2C, ZNF263 [PAZAR, DoRothEA confidence D]; EP300, GATA2, JUND [ENCODE-distal]; HMGN3, RARA [ReMap, DoRothEA confidence D]

Target: PCOLCE
Identifier: Q15113
Protein name: Procollagen C-endopeptidase enhancer 1